NAD metabolism in Alcaligenes faecalis ZD02
Subsystem of AGORA2 Alcaligenes faecalis ZD02, a genome-scale metabolic model of Alcaligenes faecalis ZD02, version 2.01. It holds 13 reactions and 11 genes.

1. L-aspartate oxidase, EC 1.4.3.16
   L-aspartate + H2O + O2 → Hydrogen peroxide + Ammonium + Oxaloacetate  (cytosol)
   Genes: Alcaligenes_faecalis_ZD02__.RAST.CDS.3602

2. L-aspartate oxidase, EC 1.4.3.16
   L-aspartate + Fumarate → H+ + Iminoaspartate + Succinate  (cytosol)

3. quinolinate synthase, EC 4.1.99.-
   Dihydroxyacetone phosphate + Iminoaspartate → 2 H2O + phosphate + quinolinate(2-)  (cytosol)
   Genes: Alcaligenes_faecalis_ZD02__.RAST.CDS.3603

4. Nicotinate-Nucleotide Diphosphorylase (Carboxylating), EC 2.4.2.19
   2 H+ + 5-Phospho-alpha-D-ribose 1-diphosphate + quinolinate(2-) → CO2 + Nicotinate D-ribonucleotide + Diphosphate  (cytosol)
   Genes: Alcaligenes_faecalis_ZD02__.RAST.CDS.3192

5. Nicotinate-Nucleotide Adenylyltransferase, EC 2.7.7.1, 2.7.7.18
   ATP + H+ + Nicotinate D-ribonucleotide → Deamino-NAD+ + Diphosphate  (cytosol)
   Genes: Alcaligenes_faecalis_ZD02__.RAST.CDS.599

6. NAD synthase (nh3), EC 6.3.1.5, 6.3.5.1
   ATP + Deamino-NAD+ + Ammonium → AMP + H+ + NAD+ + Diphosphate  (cytosol)
   Genes: Alcaligenes_faecalis_ZD02__.RAST.CDS.1709

7. Nicotinate-nucleotide dimethylbenzimidazole phosphoribosyltransferase, EC 2.4.2.21
   5,6-Dimethylbenzimidazole + Nicotinate D-ribonucleotide → N1-(5-Phospho-alpha-D-ribosyl)-5,6-dimethylbenzimidazole + H+ + Nicotinate  (cytosol)

8. NAPRTase, EC 2.4.2.11
   H+ + Nicotinate + 5-Phospho-alpha-D-ribose 1-diphosphate → Nicotinate D-ribonucleotide + Diphosphate  (cytosol)
   Genes: Alcaligenes_faecalis_ZD02__.RAST.CDS.697

9. Nicotinate D-Ribonucleotide Phosphohydrolase, EC 3.1.3.-, 3.1.3.5
   H2O + Nicotinate D-ribonucleotide → Nicotinate D-ribonucleoside + phosphate  (cytosol)
   Genes: Alcaligenes_faecalis_ZD02__.RAST.CDS.2105

10. L-aspartate oxidase, EC 1.4.3.16
   L-aspartate + O2 → Hydrogen peroxide + H+ + Iminoaspartate  (cytosol)
   Genes: Alcaligenes_faecalis_ZD02__.RAST.CDS.3602

11. NAD Kinase, EC 2.7.1.23
   ATP + NAD+ → ADP + H+ + NADP+  (cytosol)
   Genes: Alcaligenes_faecalis_ZD02__.RAST.CDS.808

12. NAD kinase (dTTP), EC 2.7.1.23
   dTTP + NAD+ → dTDP + H+ + NADP+  (cytosol)
   Genes: Alcaligenes_faecalis_ZD02__.RAST.CDS.808

13. NAD(P) transhydrogenase (B-specific), EC 1.6.1.1
   NAD+ + NADPH ⇌ NADH + NADP+  (cytosol)
   Genes: (Alcaligenes_faecalis_ZD02__.RAST.CDS.1151 or Alcaligenes_faecalis_ZD02__.RAST.CDS.1152) or Alcaligenes_faecalis_ZD02__.RAST.CDS.1150

Genes: Alcaligenes_faecalis_ZD02__.RAST.CDS.3602, Alcaligenes_faecalis_ZD02__.RAST.CDS.808, Alcaligenes_faecalis_ZD02__.RAST.CDS.1709, Alcaligenes_faecalis_ZD02__.RAST.CDS.697, Alcaligenes_faecalis_ZD02__.RAST.CDS.599, Alcaligenes_faecalis_ZD02__.RAST.CDS.3192, Alcaligenes_faecalis_ZD02__.RAST.CDS.2105, Alcaligenes_faecalis_ZD02__.RAST.CDS.3603, Alcaligenes_faecalis_ZD02__.RAST.CDS.1151, Alcaligenes_faecalis_ZD02__.RAST.CDS.1152, Alcaligenes_faecalis_ZD02__.RAST.CDS.1150